Organism: Chlamydomonas reinhardtii
Source: ChlamyCyc 9.0 (computationally predicted pathway/genome database)

Steps:
1. 3,8-divinyl chlorophyllide a + NADPH + H+ => chlorophyllide a + NADP+ (EC 1.3.1.75)
   enzyme: 3,8-divinyl-chlorophyllide 8-vinyl reductase, encoded by DVR; evidence: author statement
2. H+ + chlorophyllide a + geranylgeranyl diphosphate => geranylgeranyl chlorophyll a + diphosphate (EC 2.5.1.62)
   enzyme: chlorophyllide-a:geranyl-geranyl diphosphate geranyl-geranyl transferase, encoded by Cre06.g294750; evidence: computational
   enzyme: chlorophyllide-a:geranyl-geranyl diphosphate geranyl-geranyl transferase, encoded by Cre06.g294750; evidence: curator inference, PMID 16667118
3. geranylgeranyl chlorophyll a + NADPH + H+ => dihydrogeranylgeranyl chlorophyll a + NADP+ (EC 1.3.1)
   enzyme: geranylgeranyl-chlorophyll a reductase, encoded by GGR (CHLREDRAFT_136810); evidence: curator inference, PMID 16667118
4. dihydrogeranylgeranyl chlorophyll a + NADPH + H+ => tetrahydrogeranylgeranyl chlorophyll a + NADP+ (EC 1.3.1)
   enzyme: dihydrogeranylgeranyl-chlorophyll a reductase, encoded by GGR (CHLREDRAFT_136810); evidence: curator inference, PMID 16667118
5. tetrahydrogeranylgeranyl chlorophyll a + NADPH + H+ => chlorophyll a + NADP+ (EC 1.3.1)
   enzyme: tetrahydrogeranylgeranyl-chlorophyll a reductase, encoded by GGR (CHLREDRAFT_136810); evidence: curator inference, PMID 16667118

Genes (3): DVR, Cre06.g294750, CHLRE_01g050950v5

The pathway described above is: chlorophyll a biosynthesis II

Identifier: PWY-5064
Pathway class: Chlorophyll a Biosynthesis
Linked pathways: chlorophyll a -> chlorophyll cycle; chlorophyllide a -> 3,8-divinyl-chlorophyllide a biosynthesis I (aerobic, light-dependent)
Evidence: computational, experimental
References: PMID 16667118

Summary:
Supporting evidence for this pathway in Chlamydomonas reinhardtii: This pathway is on the list of Accept-If-Predicted Pathways (AIPP) generated for the COMET project, which includes pathways that are present widely throughout the plant kingdom. The AIPP list contains pathways that are automatically accepted if they are predicted for any plant species database. However, AIPP pathways are not automatically imported into databases if they are not predicted by the Pathologic program.

Summary from MetaCyc:

General Background

Chlorophyll is a green photosynthetic pigment found in photosynthetic plants, algae, and bacteria. Its name is derived from ancient Greek: chloros = green and phyllon = leaf. Chlorophyll functions as the main light harvesting pigment in photosynthesis, capturing photons and transfering them to the reaction centers. Chlorophyll absorbs mostly in the blue and, to a lesser extent, red portions of the electromagnetic spectrum, hence its intense green color. There are several variants of chlorophyll (chlorophyll a, chlorophyll a', chlorophyll b, chlorophyll c1, chlorophyll c2, and chlorophyll d).

About This Pathway

chlorophyll a (Chla) and chlorophyll b (Chlb) share the same structure except for the side chain at C-7 which is a methyl group in Chla and a formyl group in Chlb. This pathway describes the biosynthesis of Chla via the esterification of chlorophyllide a with geranylgeranyl diphosphate diphosphate. The esterification step is followed by several steps of reduction leading to the formation of chlorophyll a [PMID 9492312].
